Clusters of the STRING functional association network
Organism: Nocardia seriolae

Mixed, incl. Domain of unknown function DUF4143, and Phage derived protein Gp49-like (DUF891): APA95560.1, APA95561.1, APA95563.1, APA96444.1, APA96815.1, APA96973.1, APA97023.1
Mostly uncharacterized, incl. Regulation of cell killing, and Endosomal/lysosomal proton channel TMEM175-like: APA96858.1, APA96859.1, APA96861.1, APA96862.1, APA96863.1, APA96865.1, APA96866.1, APA96867.1, APB00501.1, APB00502.1, APB00503.1
Mixed, incl. Regulation of cell killing, and Beta-lactamase: APA96861.1, APA96862.1, APA96863.1, APA96865.1, APA96867.1
Biosynthesis of siderophore group nonribosomal peptides: APB01624.1, APB01625.1, APB01627.1, APB01628.1, APB01630.1
Mixed, incl. Two-component regulatory system, and GGDEF domain: APA94242.1, APA94243.1, APA94805.1, APA95137.1, APA95408.1, APA95409.1, APA95469.1, APA95594.1, mprB, APA95831.1, APA96148.1, APA96149.1, APA96152.1, mtrB, lpqB, APA96155.1, APA96165.1, APA96166.1, cusS, APA96511.1, APA96576.1, APA96781.1, APA96782.1, APA97119.1, rcsC, APA97138.1, APA97482.1, APA97497.1, APA97498.1, kinA, APA98011.1, APA98012.1, APA98182.1, rsbW, phoR, APA98486.1, APA99022.1, APA99023.1, APA99024.1, APA99025.1, APA99213.1, APA99214.1, rsbT, rsbX, APA99217.1, APA99218.1, APA99524.1, APA99575.1, APA99576.1, evgS, saeS, APB00199.1, APB00724.1, APB00726.1, barA, APB00935.1, prrB, APB01307.1, APB01781.1, APB01782.1
Mixed, incl. Two-component regulatory system, and GGDEF domain: APA94242.1, APA94243.1, APA94805.1, APA95137.1, APA95408.1, APA95409.1, APA95469.1, APA95594.1, mprB, APA95831.1, APA96165.1, APA96166.1, cusS, APA96511.1, APA96576.1, APA96781.1, APA96782.1, APA97119.1, rcsC, APA97138.1, APA97482.1, APA97497.1, APA97498.1, kinA, APA98011.1, APA98012.1, APA98182.1, rsbW, phoR, APA98486.1, APA99022.1, APA99023.1, APA99024.1, APA99025.1, APA99213.1, APA99214.1, rsbT, rsbX, APA99217.1, APA99218.1, APA99524.1, APA99575.1, APA99576.1, evgS, saeS, APB00199.1, APB00724.1, APB00726.1, barA, APB00935.1, prrB, APB01307.1, APB01781.1, APB01782.1
Two-component regulatory system, and Signal transduction histidine kinase, dimerisation/phosphoacceptor domain: APA94242.1, APA94243.1, APA95408.1, APA95409.1, APA95469.1, APA95594.1, mprB, APA96165.1, APA96166.1, cusS, APA96511.1, APA96781.1, APA96782.1, APA97119.1, rcsC, APA97138.1, APA97482.1, APA97497.1, APA97498.1, APA98011.1, APA98012.1, phoR, APA98486.1, APA99022.1, APA99023.1, APA99024.1, APA99025.1, APA99575.1, APA99576.1, evgS, saeS, APB00724.1, APB00726.1, barA, prrB, APB01307.1, APB01781.1, APB01782.1
Two-component regulatory system, and Signal transduction histidine kinase, dimerisation/phosphoacceptor domain: APA94242.1, APA94243.1, APA95408.1, APA95409.1, APA95594.1, mprB, APA96165.1, APA96166.1, cusS, APA96511.1, APA96781.1, APA96782.1, APA97119.1, rcsC, APA97138.1, APA97482.1, APA97497.1, APA97498.1, phoR, APA98486.1, APA99575.1, APA99576.1, evgS, saeS, APB00724.1, APB00726.1, barA, prrB, APB01307.1, APB01781.1, APB01782.1
Two-component regulatory system, and Signal transduction histidine kinase, dimerisation/phosphoacceptor domain: APA94242.1, APA94243.1, APA95408.1, APA95409.1, APA96165.1, APA96166.1, cusS, APA96511.1, APA96781.1, APA96782.1, APA97119.1, APA97482.1, APA97497.1, APA97498.1, evgS, saeS, APB00724.1, APB00726.1, barA, prrB, APB01307.1, APB01781.1, APB01782.1
Signal transduction histidine kinase, dimerisation/phosphoacceptor domain, and OmpR/PhoB-type DNA-binding domain: APA96165.1, APA96166.1, cusS, APA96511.1, APA97119.1, APA97482.1, APA97497.1, APA97498.1, evgS, saeS, APB00724.1, APB00726.1, barA, prrB, APB01307.1, APB01781.1, APB01782.1
PAC motif, and Signal transduction histidine kinase, dimerisation/phosphoacceptor domain: APA96165.1, APA96166.1, cusS, APA96511.1, barA
OmpR/PhoB-type DNA-binding domain, and Signal transduction histidine kinase, dimerisation/phosphoacceptor domain: APA97119.1, APA97482.1, APA97497.1, APA97498.1, APB00724.1, APB00726.1
Two-component regulatory system: APA95594.1, mprB, rcsC, APA97138.1, APA99575.1, APA99576.1
Mixed, incl. GGDEF domain, and Anti-sigma factor antagonist activity: APA94805.1, APA95137.1, APA95831.1, APA96576.1, kinA, APA98182.1, rsbW, APA99213.1, APA99214.1, rsbT, rsbX, APA99217.1, APA99218.1, APA99524.1, APB00199.1, APB00935.1
PAS fold-4, and HD-GYP domain: APA94805.1, APA95831.1, kinA, APA99524.1, APB00199.1
Anti-sigma factor antagonist activity, and PPM-type phosphatase-like domain: APA99213.1, APA99214.1, rsbT, rsbX, APA99217.1
Mixed, incl. Phosphoribosyltransferase domain, and HAMP domain: APA96148.1, APA96149.1, APA96152.1, mtrB, lpqB, APA96155.1
Mixed, incl. Haemophore, haem-binding, and HAMP domain: APA96047.1, APA96048.1, APA96049.1, APA96050.1, APA96051.1, APA96052.1
Mixed, incl. Bacterial PH domain, and Acyl-[acyl-carrier-protein] desaturase activity: APB01309.1, APB01310.1, APB01311.1, APB01312.1, APB01313.1
Cyclic nucleotide metabolic process, and Cell wall modification: APA94723.1, APA95092.1, APA95754.1, APA95886.1, cpdA-2
Ectoine metabolic process: ectA, ectB, ectC, ectD, APB01016.1
Mixed, incl. P-type potassium transmembrane transporter activity, and Phosphorelay response regulator activity: APA98807.1, APB00519.1, APB00520.1, APB00521.1, kdpC, kdpB, kdpA, APB00526.1, APB00527.1, APB00528.1
P-type potassium transmembrane transporter activity, and Phosphorelay response regulator activity: kdpC, kdpB, kdpA, APB00527.1, APB00528.1
Mixed, incl. Pyridine nucleotide-disulphide oxidoreductase, and Zinc finger, UBP-type: APA94363.1, APA94365.1, APA94366.1, APA94367.1, APA94368.1, glnL, trxB, APA94371.1, APA94372.1, APA94373.1, APA94374.1
Mixed, incl. Zinc finger, UBP-type, and Pyridine nucleotide-disulphide oxidoreductase: APA94367.1, APA94368.1, glnL, trxB, APA94371.1
Histidine kinase, and Helix_turn_helix, Lux Regulon: desK, APA94396.1, degS, APA95201.1, APA95202.1, APA95510.1, APA95511.1, APA95512.1, APA95513.1, APA95514.1, APA95515.1, APA96023.1, cheB, devS, APA96427.1, APA96587.1, APA96852.1, APA96956.1, APA96957.1, APA97654.1, APA97655.1, APA97760.1, APA97780.1, APA97781.1, APA98054.1, APA98380.1, APA98389.1, APA98390.1, APA98799.1, APA98800.1, APA98801.1, APA98909.1, APA98910.1, APA98911.1, APA99057.1, APA99060.1, APA99107.1, APA99108.1, APA99109.1, APA99110.1, APA99111.1, APA99113.1, APB00115.1, APB00160.1, APB00386.1, APB00387.1, APB00656.1, APB00657.1, APB00924.1, APB00927.1, APB01007.1, APB01428.1, APB01429.1, APB01430.1, APB01431.1, APB01442.1, APB01443.1, APB01450.1, APB01482.1
Mixed, incl. Histidine kinase, and Host cell endosome: desK, APA94396.1, degS, APA95201.1, APA95202.1, APA95510.1, APA95511.1, APA95512.1, APA95513.1, APA95514.1, APA95515.1, APA96023.1, cheB, devS, APA96427.1, APA96587.1, APA96852.1, APA96956.1, APA96957.1, APA97654.1, APA97655.1, APA97760.1, APA97780.1, APA97781.1, APA98054.1, APA98380.1, APA98389.1, APA98390.1, APA98799.1, APA98800.1, APA98801.1, APA98909.1, APA98910.1, APA98911.1, APA99057.1, APA99060.1, APB00115.1, APB00160.1, APB00386.1, APB00387.1, APB00656.1, APB00657.1, APB00924.1, APB00927.1, APB01007.1, APB01428.1, APB01429.1, APB01430.1, APB01431.1, APB01442.1, APB01443.1, APB01450.1, APB01482.1
Histidine kinase, and Host cell endosome: desK, APA94396.1, degS, APA95201.1, APA95202.1, APA96023.1, cheB, devS, APA96427.1, APA96587.1, APA96852.1, APA96956.1, APA96957.1, APA97654.1, APA97655.1, APA97760.1, APA97780.1, APA97781.1, APA98054.1, APA98380.1, APA98389.1, APA98390.1, APA98799.1, APA98800.1, APA98801.1, APA98909.1, APA98910.1, APA98911.1, APA99057.1, APA99060.1, APB00115.1, APB00160.1, APB00386.1, APB00387.1, APB00656.1, APB00657.1, APB00924.1, APB00927.1, APB01007.1, APB01442.1, APB01443.1, APB01450.1, APB01482.1
Histidine kinase, and Host cell endosome: desK, APA94396.1, degS, APA95201.1, APA95202.1, APA96023.1, cheB, APA96587.1, APA96852.1, APA96956.1, APA96957.1, APA97760.1, APA97780.1, APA98380.1, APA98799.1, APA98800.1, APA98801.1, APA98909.1, APA98910.1, APA98911.1, APA99057.1, APA99060.1, APB00115.1, APB00160.1, APB00386.1, APB00387.1, APB00656.1, APB00657.1, APB00924.1, APB00927.1, APB01007.1, APB01442.1, APB01443.1, APB01450.1, APB01482.1
Histidine kinase, and Host cell endosome: desK, APA94396.1, degS, APA95201.1, APA95202.1, APA96023.1, cheB, APA96587.1, APA96852.1, APA96956.1, APA96957.1, APA97760.1, APA97780.1, APA98380.1, APA98909.1, APA98910.1, APA98911.1, APA99057.1, APA99060.1, APB00115.1, APB00386.1, APB00387.1, APB00656.1, APB00657.1, APB00924.1, APB00927.1, APB01007.1
Histidine kinase, and Host cell endosome: desK, APA94396.1, degS, APA95201.1, APA95202.1, APA96023.1, cheB, APA96852.1, APA96956.1, APA96957.1, APA97760.1, APA97780.1, APA98909.1, APA98910.1, APA98911.1, APA99057.1, APA99060.1, APB00386.1, APB00387.1, APB00656.1, APB00657.1
Host cell endosome, and Histidine kinase: desK, APA94396.1, degS, APA95201.1, APA95202.1, APA96852.1, APA97760.1, APA97780.1, APA98909.1, APA98910.1, APA98911.1, APA99057.1, APA99060.1, APB00386.1, APB00387.1
Histidine kinase, and Host cell endosome: degS, APA96852.1, APA97760.1, APA98909.1, APA98910.1, APA98911.1, APA99057.1, APA99060.1, APB00386.1, APB00387.1
Histidine kinase, and Host cell endosome: APA98909.1, APA98910.1, APA98911.1, APB00386.1, APB00387.1
Putative sensor, and Host cell endosome: desK, APA94396.1, APA95201.1, APA95202.1, APA97780.1
PspC domain, and PspA/IM30: APB00160.1, APB01442.1, APB01443.1, APB01450.1, APB01482.1
Nitric oxide binding, and Host cell endosome: APA97654.1, APA97655.1, APA97781.1, APA98389.1, APA98390.1
Mixed, incl. MacB, ATP-binding domain, and F420-binding domain, putative: APA95511.1, APA95512.1, APA95513.1, APA95514.1, APA95515.1
Mixed, incl. Serine aminopeptidase, S33, and Histidine kinase: APA99107.1, APA99108.1, APA99109.1, APA99110.1, APA99111.1
Mixed, incl. Cell inner membrane, and MacB-like periplasmic core domain: APB00640.1, lolD, APB00642.1, APB00643.1, APB00644.1, APB00645.1, APB00646.1
